EMBL GEMs Erythrobacter longus DSM 6997: Lipids
Organism: Erythrobacter longus DSM 6997
5 reactions and 4 genes.
The model file names no subsystems; reactions are grouped by the subsystem or pathway that their identifiers have in BiGG, VMH, KEGG or MetaCyc, so a group may be only a fragment of its pathway.

1. Acetyl CoA C acyltransferase  decanoyl CoA (ACACT5r_1), EC 2.3.1.16
   Acetyl-CoA + Decanoyl CoA <-> 3-Oxododecanoyl-CoA + CoA  (cytosol)
   Genes: WP_034959794.1

2. Acetyl CoA C acyltransferase  dodecanoyl CoA (ACACT6r_1)
   Acetyl-CoA + Dodecanoyl CoA n C120CoA <-> 3-Oxotetradecanoyl-CoA + CoA  (cytosol)
   Genes: WP_034959794.1

3. Acyl CoA dehydrogenase  2 methylbutnoyl CoA (ACOAD20), EC 1.3.99.2
   O2 + 2 2-Methylbutanoyl-CoA -> 2 H2O + 2 Trans-2-Methylbut-2-enoyl-CoA  (cytosol)
   Genes: WP_034961600.1

4. Acyl CoA dehydrogenase  decanoyl CoA (ACOAD4_1), EC 1.1.1, 1.3.99.3
   NAD+ + Decanoyl CoA <-> Trans-Dec-2-enoyl-CoA + H+ + NADH  (cytosol)
   Genes: WP_034959570.1 or WP_034959651.1

5. Acyl CoA dehydrogenase  dodecanoyl CoA (ACOAD5_1)
   NAD+ + Dodecanoyl CoA n C120CoA <-> H+ + NADH + Trans Dodec 2 enoyl CoA  (cytosol)
   Genes: WP_034959570.1 or WP_034959651.1